Organism: Streptomyces pristinaespiralis ATCC 25486. Proteins placed by automatic annotation (unreviewed entries).

Sub-pathway: isopentenyl diphosphate from 1-deoxy-D-xylulose 5-phosphate
Step 1 of 6: 1-deoxy-D-xylulose-5-phosphate reductoisomerase (EC 1.1.1.267). Genes: dxr (SSDG_03707, B5HER0)
  2-C-methyl-D-erythritol 4-phosphate + NADP(+) = 1-deoxy-D-xylulose 5-phosphate + NADPH + H(+) [RHEA:13717]
Step 2 of 6: 2-C-methyl-D-erythritol 4-phosphate cytidylyltransferase (EC 2.7.7.60). Genes: ispD (SSDG_00357, B5H5D0), ispD (SSDG_01267, B5H786)
  2-C-methyl-D-erythritol 4-phosphate + CTP + H(+) = 4-CDP-2-C-methyl-D-erythritol + diphosphate [RHEA:13429]
Step 3 of 6: 4-(cytidine 5'-diphospho)-2-C-methyl-D-erythritol kinase (EC 2.7.1.148). Genes: ispE (SSDG_02580, B5HBH1)
  4-CDP-2-C-methyl-D-erythritol + ATP = 4-CDP-2-C-methyl-D-erythritol 2-phosphate + ADP + H(+) [RHEA:18437]
Step 4 of 6: 2-C-methyl-D-erythritol 2,4-cyclodiphosphate synthase (EC 4.6.1.12). Genes: ispF (SSDG_00356, B5H5C9)
  4-CDP-2-C-methyl-D-erythritol 2-phosphate = 2-C-methyl-D-erythritol 2,4-cyclic diphosphate + CMP [RHEA:23864]
Step 5 of 6: (E)-4-hydroxy-3-methylbut-2-enyl-diphosphate synthase (flavodoxin) (EC 1.17.7.3). Genes: ispG (SSDG_03709, B5HER2)
  (2E)-4-hydroxy-3-methylbut-2-enyl diphosphate + oxidized [flavodoxin] + H2O + 2 H(+) = 2-C-methyl-D-erythritol 2,4-cyclic diphosphate + reduced [flavodoxin] [RHEA:43604]
Step 6 of 6: 4-hydroxy-3-methylbut-2-enyl diphosphate reductase (EC 1.17.7.4). Genes: ispH (SSDG_06304, D6X6X9)
  dimethylallyl diphosphate + 2 oxidized [2Fe-2S]-[ferredoxin] + H2O = (2E)-4-hydroxy-3-methylbut-2-enyl diphosphate + 2 reduced [2Fe-2S]-[ferredoxin] + 2 H(+) [RHEA:24825]
  isopentenyl diphosphate + 2 oxidized [2Fe-2S]-[ferredoxin] + H2O = (2E)-4-hydroxy-3-methylbut-2-enyl diphosphate + 2 reduced [2Fe-2S]-[ferredoxin] + 2 H(+) [RHEA:24488]

Pathway: isopentenyl diphosphate biosynthesis via DXP pathway (isoprenoid biosynthesis) in Streptomyces pristinaespiralis ATCC 25486.
